MapMan bin: Protein modification > phosphorylation > protein aspartate phosphatase superfamily > FCP phosphatase families > subcluster I phosphatase
Species: Capsicum annuum
Database: MapMan bin assignment (PLAZA 5.0)
Identifier: 18.4.26.1.7
Parent bin: Protein modification > phosphorylation > protein aspartate phosphatase superfamily > FCP phosphatase families

Genes assigned to this bin (5):
CAN.G824.35, CAN.G1228.13, CAN.G587.50, CAN.G93.56, CAN.G824.44
